1,6-anhydro-N-acetylmuramate degradation in Acinetobacter gerneri DSM 14967 = CIP 107464 = MTCC 9824

Class: Amino-sugar metabolism. Proteins placed by automatic annotation (unreviewed entries).

Member: anhydro-N-acetylmuramic acid kinase (EC 2.7.1.170). Genes: anmK (F960_00180, N8ZVU7)
  1,6-anhydro-N-acetyl-beta-muramate + ATP + H2O = N-acetyl-D-muramate 6-phosphate + ADP + H(+) [RHEA:24952]
